Target: Ascl1
Organism: Mus musculus (translated from human by orthology)
Identifier: Q02067
Protein name: Achaete-scute homolog 1

Regulation collected from pathway and interaction resources:
- Csnk2a1 (Casein kinase II subunit alpha) acts on Ascl1 [phosphoELM; PMID 15318167]
- Dtx1 (E3 ubiquitin-protein ligase DTX1) inhibits Ascl1 [SIGNOR; PMID 11564735]
- Pax6 (Paired box protein Pax-6) inhibits Ascl1 [SPIKE; PMID 15733660]
- Sox10 (Transcription factor SOX-10) activates Ascl1 [SPIKE; PMID 12691661]
- Tlx1 acts on Ascl1 [SPIKE; PMID 19250647]
- Signalling regulators without a cited paper, each activates Ascl1: Crebbp, Hes6, Notch1 [Wang]
- Signalling regulators without a cited paper, each inhibits Ascl1: Hes1, Parp1, Tle1 [Wang]
- Hes1 (Transcription factor HES-1) represses transcription of Ascl1 [DoRothEA-A, ExTRI, HTRI, HTRIdb, JASPAR, NTNU.Curated, Pavlidis2021, SIGNOR, TRRUST, DoRothEA confidence A; PMID 11054669, 11756408, 11940670, 18344989, 19109490, 20506217, 21573214, 22718343, 30030829, 9144241, 9570134]
- Rbpj (Recombining binding protein suppressor of hairless) represses transcription of Ascl1 [ExTRI, Pavlidis2021, TFactS, DoRothEA confidence D; PMID 11306509, 22718343, 9102301, 9133387]
- Hes5 (Transcription factor HES-5) represses transcription of Ascl1 [Pavlidis2021, SIGNOR; PMID 17006542, 22735158, 30030829]
- Notch1 (Neurogenic locus notch homolog protein 1) represses transcription of Ascl1 [TFactS; PMID 11306509, 9102301, 9133387]
- Foxn4 (Forkhead box protein N4) represses transcription of Ascl1 [GEREDB, Pavlidis2021; PMID 17728344, 24257627]
- Neurog2 represses transcription of Ascl1 [ExTRI, GEREDB, Pavlidis2021; PMID 16766700, 23139813]
- Chd8 (ATP-dependent chromatin remodeler CHD8) represses transcription of Ascl1 [SIGNOR; PMID 32839322]
- Creb1 (Cyclic AMP-responsive element-binding protein 1) induces transcription of Ascl1 [Pavlidis2021; PMID 17124508]
- Ctnnb1 (Catenin beta-1) induces transcription of Ascl1 [Pavlidis2021; PMID 15031118]
- Gli2 (Transcription activator GLI2) induces transcription of Ascl1 [ExTRI, NTNU.Curated, Pavlidis2021; PMID 21559470]
- Hes6 (Transcription cofactor HES-6) represses transcription of Ascl1 [TRRUST, DoRothEA confidence D; PMID 16103883]
- Hnrnpr regulates transcription of Ascl1 [TRRUST; PMID 25124043]
- Lmo3 activates (majority of sources) or inhibits Ascl1 [SIGNOR, TRRUST; PMID 21573214]
- Mycn (N-myc proto-oncogene protein) induces transcription of Ascl1 [Pavlidis2021; PMID 17124508]
- Nhlh2 (Helix-loop-helix protein 2) activates (majority of sources) or inhibits Ascl1 [ExTRI, SIGNOR, TRRUST, DoRothEA confidence D; PMID 21573214]
- Pax6 (Paired box protein Pax-6) represses transcription of Ascl1 [Pavlidis2021; PMID 26138486]
- Transcription factors without a cited paper, each regulates transcription of Ascl1: Sox10 [TFe, DoRothEA confidence A]
- Phosphorylation at Ser150 by Csnk2a1 [PhosphoSite]
- Binding partners, no direction known: Ascl1 [HINT, HPRD; PMID 8900141, 8948587]; Ep300 [HPRD, NetPath; PMID 11564735]; Mef2a [BioGRID, HINT, HPRD, Lit-BM-17; PMID 8900141, 8662987]; Smad4 [Cui2007, Wang]; Tcf3 [BioGRID, HINT, IntAct, Lit-BM-17, SPIKE; PMID 15318167, 10903890, 33961781, 17145710]; Tcf4 [HINT, HPRD, IntAct, Lit-BM-17, SPIKE; PMID 10903890, 33961781, 17145710]; Ubqln1 [HPRD, HuRI; PMID 15492808]